CTP biosynthesis via salvage pathway in Erpornis zantholeuca

Class: Pyrimidine metabolism. Proteins placed by automatic annotation (unreviewed entries).

Sub-pathway: CTP from cytidine
Step 1 of 3: uridine/cytidine kinase (EC 2.7.1.48). Genes: Uckl1_0 (ERPZAN_R08854, A0A7L2XMD1), Uck2 (ERPZAN_R07346, A0A7L2XVR9)
  uridine + ATP = UMP + ADP + H(+) [RHEA:16825]
  cytidine + ATP = CMP + ADP + H(+) [RHEA:24674]
Step 1 of 3: uridine/cytidine kinase (EC 2.7.1.48). Genes: Uck1 (ERPZAN_R00665, A0A7L2X8E6)
  cytidine + ATP = CMP + ADP + H(+) [RHEA:24674]
  uridine + ATP = UMP + ADP + H(+) [RHEA:16825]
